Proline biosynthesis V (from arginine)

Organism: Citrus clementina
Source: Plant Reactome R-CCL-1119318; GO: L-proline biosynthetic process (GO:0055129)

Inferred computationally, by protein orthology, from the curated rice pathway; names of forms and residue numbers follow that pathway's proteins.

Parent pathway: Amino acid biosynthesis

Steps (the source gives no order):

(1) ornithine aminotransferase
L-Orn + 2OG -> L-Glu5S + L-Glu
Location: cytosol
Catalyst: LOC18051867, L-ornithine transaminase activity (EC 2.6.1.13)
Where:
  L-Orn = L-ornithinium(1+)
  2OG = 2-oxoglutarate(2-)
  L-Glu5S = L-glutamic 5-semialdehyde zwitterion
  L-Glu = L-glutamate(1-)
Follows, from another pathway: arginase (in Citrulline biosynthesis); glutamate-5-semialdehyde dehydrogenase (in Citrulline biosynthesis)

(2) pyrroline-5-carboxylate reductase
1PYR-5COOH + NAD(P)H + H+ -> L-Pro + NAD(P)+
Location: cytosol
Catalyst: LOC18032970, pyrroline-5-carboxylate reductase activity (EC 1.5.1.2)
Where:
  1PYR-5COOH = (S)-1-pyrroline-5-carboxylate
  NAD(P)H = any of NADH, NADPH
  L-Pro = L-proline zwitterion
  NAD(P)+ = any of NAD+, NADP+

Genes (2): LOC18032970, LOC18051867